One subsystem of Gut microbiome atlas model msp_0513, a genome-scale metabolic model of unclassified Clostridiales 5 (metagenomic species pangenome msp_0513): 3 reactions.
The model file names no subsystems; reactions are grouped by the subsystem or pathway that their identifiers have in BiGG, VMH, KEGG or MetaCyc, so a group may be only a fragment of its pathway.

1. L-Glutamate racemase, EC 5.1.1.3
   L-Glutamate ⇌ D-Glutamate  (cytosol)

2. UDP-N-acetylmuramoyl-L-alanine:D-glutamate ligase(ADP-forming), EC 6.3.2.9
   ATP + D-Glutamate + UDP-N-acetylmuramoyl-L-alanine → ADP + Phosphate + H+ + UDP-N-acetylmuramoyl-L-alanyl-D-glutamate  (cytosol)

3. UDP-N-acetylmuramate:L-alanine ligase (ADP-forming), EC 6.3.2.8
   ATP + L-Alanine + UDP-MurNAc → ADP + Phosphate + H+ + UDP-N-acetylmuramoyl-L-alanine  (cytosol)

Subsystem: D-Glutamine and D-glutamate metabolism